UDP-alpha-D-glucuronate biosynthesis in Phaeovibrio sulfidiphilus

Class: Nucleotide-sugar biosynthesis. Proteins placed by automatic annotation (unreviewed entries).

Sub-pathway: UDP-alpha-D-glucuronate from UDP-alpha-D-glucose
Step 1 of 1: UDP-glucose 6-dehydrogenase (EC 1.1.1.22). Genes: IHV25_03850 (A0A8J6YPE7)
  UDP-alpha-D-glucose + 2 NAD(+) + H2O = UDP-alpha-D-glucuronate + 2 NADH + 3 H(+) [RHEA:23596]
